Pathway: N-Glycan biosynthesis - Eucyclogobius newberryi (tidewater goby)
KEGG pathway eny00510
Organism: Eucyclogobius newberryi (tidewater goby) (Eukaryotes > Animals > Fishes > other Teleostei)
Derived from the reference map by orthology, which does not show that the pathway is active here.
Class: Metabolism > Glycan biosynthesis and metabolism

N-glycans or asparagine-linked glycans are major constituents of glycoproteins in eukaryotes. N-glycans are covalently attached to asparagine with the consensus sequence of Asn-X-Ser/Thr by an N-glycosidic bond, GlcNAc b1- Asn. Biosynthesis of N-glycans begins on the cytoplasmic face of the ER membrane with the transferase reaction of UDP-GlcNAc and the lipid-like precursor P-Dol (dolichol phosphate) to generate GlcNAc a1- PP-Dol. After sequential addition of monosaccharides by ALG glycosyltransferases, the N-glycan precursor is attached by the OST (oligosaccharyltransferase) complex to the polypeptide chain that is being synthesized and translocated through the ER membrane. The protein-bound N-glycan precursor is subsequently trimmed, extended, and modified in the ER and Golgi by a complex series of reactions catalyzed by membrane-bound glycosidases and glycosyltransferases. N-glycans thus synthesized are classified into three types: high-mannose type, complex type, and hybrid type. Defects in N-glycan biosynthesis lead to a variety of human diseases known as congenital disorders of glycosylation.

## N-glycan precursor biosynthesis (module M00055, complete in this genome)
Step 1: Dolichyl phosphate => N-Acetyl-D-glucosaminyldiphosphodolichol. UDP-N-acetyl-alpha-D-glucosamine + Dolichyl phosphate <=> UMP + N-Acetyl-D-glucosaminyldiphosphodolichol (R05969, EC 2.7.8.15). Catalysed by UDP-N-acetylglucosamine--dolichyl-phosphate N-acetylglucosaminephosphotransferase: dpagt1 (140360861).
Step 2: N-Acetyl-D-glucosaminyldiphosphodolichol => N,N'-Chitobiosyldiphosphodolichol. UDP-N-acetyl-D-glucosamine + N-Acetyl-D-glucosaminyldiphosphodolichol <=> UDP + N,N'-Chitobiosyldiphosphodolichol (R05970, EC 2.4.1.141). Catalysed by beta-1,4-N-acetylglucosaminyltransferase: 140347006, alg13 (140354558); beta-1,4-N-acetylglucosaminyltransferase: alg14 (140364266).
Step 3: N,N'-Chitobiosyldiphosphodolichol => (GlcNAc)2 (Man)1 (PP-Dol)1. GDP-D-mannose + N,N'-Chitobiosyldiphosphodolichol <=> GDP + G00003 (R05972, EC 2.4.1.142). Catalysed by beta-1,4-mannosyltransferase: alg1 (140358042).
Step 4: (GlcNAc)2 (Man)1 (PP-Dol)1 => (GlcNAc)2 (Man)2 (PP-Dol)1. GDP-D-mannose + G00003 <=> GDP + G00004 (R05973, EC 2.4.1.132). Catalysed by alpha-1,3/alpha-1,6-mannosyltransferase: alg2 (140373753).
Step 5: (GlcNAc)2 (Man)2 (PP-Dol)1 => (GlcNAc)2 (Man)3 (PP-Dol)1. GDP-D-mannose + G00004 <=> GDP + G00005 (R06238, EC 2.4.1.257). Catalysed by alpha-1,3/alpha-1,6-mannosyltransferase: alg2.
Step 6: (GlcNAc)2 (Man)3 (PP-Dol)1 => (GlcNAc)2 (Man)4 (PP-Dol)1. G00005 + GDP-D-mannose <=> G10526 + GDP (R06127, EC 2.4.1.131). Catalysed by alpha-1,2-mannosyltransferase: alg11 (140359997).
Step 7: (GlcNAc)2 (Man)4 (PP-Dol)1 => (GlcNAc)2 (Man)5 (PP-Dol)1. G10526 + GDP-D-mannose <=> G00006 + GDP (R06128, EC 2.4.1.131). Catalysed by alpha-1,2-mannosyltransferase: alg11.
Step 8: (GlcNAc)2 (Man)5 (PP-Dol)1 => (GlcNAc)2 (Man)6 (PP-Dol)1. Dolichyl phosphate D-mannose + G00006 <=> Dolichyl phosphate + G10595 (R06258, EC 2.4.1.258). Catalysed by alpha-1,3-mannosyltransferase: alg3 (140356451).
Step 9: (GlcNAc)2 (Man)6 (PP-Dol)1 => (GlcNAc)2 (Man)7 (PP-Dol)1. Dolichyl phosphate D-mannose + G10595 <=> Dolichyl phosphate + G10596 (R06259, EC 2.4.1.259). Catalysed by alpha-1,2-mannosyltransferase: alg9 (140360781).
Step 10: (GlcNAc)2 (Man)7 (PP-Dol)1 => (GlcNAc)2 (Man)8 (PP-Dol)1. Dolichyl phosphate D-mannose + G10596 <=> Dolichyl phosphate + G10597 (R06260, EC 2.4.1.260). Catalysed by alpha-1,6-mannosyltransferase: alg12 (140368135).
Step 11: (GlcNAc)2 (Man)8 (PP-Dol)1 => (GlcNAc)2 (Man)9 (PP-Dol)1. Dolichyl phosphate D-mannose + G10597 <=> Dolichyl phosphate + G00007 (R06261, EC 2.4.1.261). Catalysed by alpha-1,2-mannosyltransferase: alg9.
Step 12: From the substrate of step 1: Dolichyl phosphate => Dolichyl beta-D-glucosyl phosphate. UDP-glucose + Dolichyl phosphate <=> UDP + Dolichyl beta-D-glucosyl phosphate (R01005, EC 2.4.1.117). Catalysed by dolichyl-phosphate beta-glucosyltransferase: alg5 (140360609).
Step 13: Dolichyl beta-D-glucosyl phosphate + (GlcNAc)2 (Man)9 (PP-Dol)1 => (Glc)1 (GlcNAc)2 (Man)9 (PP-Dol)1. Dolichyl D-glucosyl phosphate + G00007 <=> Dolichyl phosphate + G10598 (R06262, EC 2.4.1.267). Catalysed by alpha-1,3-glucosyltransferase: alg6 (140354084).
Step 14: (Glc)1 (GlcNAc)2 (Man)9 (PP-Dol)1 => (Glc)2 (GlcNAc)2 (Man)9 (PP-Dol)1. Dolichyl D-glucosyl phosphate + G10598 <=> Dolichyl phosphate + G10599 (R06263, EC 2.4.1.265). Catalysed by alpha-1,3-glucosyltransferase: alg8 (140374755).
Step 15: (Glc)2 (GlcNAc)2 (Man)9 (PP-Dol)1 => (Glc)3 (GlcNAc)2 (Man)9 (PP-Dol)1. Dolichyl D-glucosyl phosphate + G10599 <=> Dolichyl phosphate + G00008 (R06264, EC 2.4.1.256). Catalysed by alpha-1,2-glucosyltransferase: alg10 (140368105).

## N-glycan biosynthesis, complex type (module M00075, complete in this genome)
Step 1: (GlcNAc)3 (Man)5 (Asn)1 => (GlcNAc)3 (Man)3 (Asn)1. G00013 + 2 H2O <=> G00014 + 2 alpha-D-Mannose (R05984, EC 3.2.1.114). Catalysed by alpha-mannosidase II: man2a2 (140349552), man2a1 (140367073).
Step 2: (GlcNAc)3 (Man)3 (Asn)1 => (GlcNAc)4 (Man)3 (Asn)1. UDP-N-acetyl-D-glucosamine + G00014 <=> UDP + G00015 (R05985, EC 2.4.1.143). Catalysed by alpha-1,6-mannosyl-glycoprotein beta-1,2-N-acetylglucosaminyltransferase: mgat2 (140354726), 140359331.
Step 3: (GlcNAc)4 (Man)3 (Asn)1 => (GlcNAc)5 (Man)3 (Asn)1. UDP-N-acetyl-D-glucosamine + G00015 <=> UDP + G00019 (R05986, EC 2.4.1.144). Catalysed by beta-1,4-mannosyl-glycoprotein beta-1,4-N-acetylglucosaminyltransferase: mgat3b (140377917).
Step 4: From the product of step 2: (GlcNAc)4 (Man)3 (Asn)1 => (GlcNAc)5 (Man)3 (Asn)1. UDP-N-acetyl-D-glucosamine + G00015 <=> UDP + G00020 (R05987, EC 2.4.1.145). Catalysed by alpha-1,3-mannosylglycoprotein beta-1,4-N-acetylglucosaminyltransferase A/B: mgat4a (140359670), mgat4b (140365182).
Step 5: (GlcNAc)5 (Man)3 (Asn)1 => (GlcNAc)6 (Man)3 (Asn)1. UDP-N-acetyl-D-glucosamine + G00020 <=> UDP + G00021 (R05991, EC 2.4.1.155). Catalysed by alpha-1,3(6)-mannosylglycoprotein beta-1,6-N-acetyl-glucosaminyltransferase: mgat5 (140380905); mannosyl alpha-1,6-glycoprotein beta-1,6-N-acetyl-glucosaminyltransferase, isozyme B: 140357937, 140377146.
Step 6: (GlcNAc)6 (Man)3 (Asn)1 => (GlcNAc)7 (Man)3 (Asn)1. UDP-N-acetyl-D-glucosamine + G00021 <=> UDP + G00022 (R05992, EC 2.4.1.201). Catalysed by alpha-1,3-mannosylglycoprotein beta-1,4-N-acetylglucosaminyltransferase C: 140346352, mgat4c (140349488).
Step 7: From the product of step 2: (GlcNAc)4 (Man)3 (Asn)1 => Core fucose. GDP-L-fucose + G00015 <=> GDP + Core fucose (R05988, EC 2.4.1.68). Catalysed by glycoprotein 6-alpha-L-fucosyltransferase: fut8b (140360797).
Step 8: Core fucose => (Gal)2 (GlcNAc)4 (LFuc)1 (Man)3 (Asn)1. 2 UDP-D-galactose + Core fucose <=> 2 UDP + G00017 (R05989, EC 2.4.1.38). Catalysed by beta-1,4-galactosyltransferase 1: 140364966, b4galt1l (140372508); beta-1,4-galactosyltransferase 2: b4galt2 (140356116); beta-1,4-galactosyltransferase 3: b4galt3 (140363334), 140373905.
Step 9: (Gal)2 (GlcNAc)4 (LFuc)1 (Man)3 (Asn)1 => DS 3. 2 CMP-N-acetylneuraminate + G00017 <=> 2 CMP + DS 3 (R05990, EC 2.4.3.1). Catalysed by beta-galactoside alpha-2,6-sialyltransferase (sialyltransferase 1): st6gal1 (140376626).

## N-glycan precursor trimming (module M00073, complete in this genome)
Step 1: (Glc)3 (GlcNAc)2 (Man)9 (Asn)1 => (Glc)2 (GlcNAc)2 (Man)9 (Asn)1. H2O + G00009 <=> beta-D-Glucose + G00171 (R05979, EC 3.2.1.106). Catalysed by mannosyl-oligosaccharide glucosidase: mogs (140378200).
Step 2: (Glc)2 (GlcNAc)2 (Man)9 (Asn)1 => (Glc)1 (GlcNAc)2 (Man)9 (Asn)1. H2O + G00171 <=> D-Glucose + G00010 (R05980, EC 3.2.1.207). Catalysed by mannosyl-oligosaccharide alpha-1,3-glucosidase: ganabb (140352299).
Step 3: (Glc)1 (GlcNAc)2 (Man)9 (Asn)1 => (GlcNAc)2 (Man)9 (Asn)1. H2O + G00010 <=> D-Glucose + G00011 (R05981, EC 3.2.1.207). Catalysed by mannosyl-oligosaccharide alpha-1,3-glucosidase: ganabb.
Step 4: (GlcNAc)2 (Man)9 (Asn)1 => (GlcNAc)2 (Man)8 (Asn)1. H2O + G00011 <=> D-Mannose + G10694 (R06722, EC 3.2.1.209). Catalysed by endoplasmic reticulum Man9GlcNAc2 1,2-alpha-mannosidase: man1b1b (140346578), man1b1a (140366970).
Step 5: (GlcNAc)2 (Man)8 (Asn)1 => (GlcNAc)2 (Man)5 (Asn)1. G10694 + 3 H2O <=> G00012 + 3 D-Mannose (R12479, EC 3.2.1.113). Catalysed by mannosyl-oligosaccharide alpha-1,2-mannosidase: man1a1 (140358607), man1a2 (140359829), 140374521.

## Further reactions
  (Glc)3 (GlcNAc)2 (Man)9 (PP-Dol)1 + Protein asparagine => Dolichyl diphosphate + (Glc)3 (GlcNAc)2 (Man)9 (Asn)1. Protein asparagine + G00008 <=> Dolichyl diphosphate + G00009 (R05976, EC 2.4.99.18). Catalysed by dolichyl-diphosphooligosaccharide---protein glycosyltransferase subunit 4: ost4 (140359745); dolichyl-diphosphooligosaccharide---protein glycosyltransferase: stt3a (140361103), 140362046, stt3b (140374682); dolichyl-diphosphooligosaccharide---protein glycosyltransferase subunit 1 (ribophorin I): rpn1 (140365324); dolichyl-diphosphooligosaccharide---protein glycosyltransferase subunit 2 (ribophorin II): rpn2 (140365336); dolichyl-diphosphooligosaccharide---protein glycosyltransferase subunit DDOST/WBP1: ddost (140363122); dolichyl-diphosphooligosaccharide---protein glycosyltransferase subunit MAGT1/TUSC3: magt1 (140349373), 140377747; oligosaccharyltransferase complex subunit OSTC: ostc (140371926); transmembrane protein 258: tmem258 (140348916); dolichyl-diphosphooligosaccharide--protein glycosyltransferase subunit KCP2: krtcap2 (140373803).
  Dolichol => Dolichyl phosphate. CTP + Dolichol <=> CDP + Dolichyl phosphate (R01018, EC 2.7.1.108). Catalysed by dolichol kinase: dolk (140367871).
  GDP-mannose + Dolichyl phosphate => Dolichyl phosphate D-mannose. GDP-mannose + Dolichyl phosphate <=> GDP + Dolichyl phosphate D-mannose (R01009, EC 2.4.1.83). Catalysed by dolichol-phosphate mannosyltransferase: dpm1 (140372518); dolichol phosphate-mannose biosynthesis regulatory protein: dpm2 (140367341); dolichol-phosphate mannosyltransferase subunit 3: dpm3 (140361454).
  (GlcNAc)2 (Man)5 (Asn)1 => (GlcNAc)3 (Man)5 (Asn)1. UDP-N-acetyl-D-glucosamine + G00012 <=> UDP + G00013 (R05983, EC 2.4.1.101). Catalysed by alpha-1,3-mannosyl-glycoprotein beta-1,2-N-acetylglucosaminyltransferase: mgat1b (140361909), mgat1a (140374051).
  Dolichyl diphosphate => Dolichyl phosphate. Dolichyl diphosphate + H2O <=> Dolichyl phosphate + Orthophosphate (R01004, EC 3.6.1.43). Catalysed by dolichyldiphosphatase: dolpp1 (140367857).
  Polyprenol => Dolichol. Dolichol + NADP+ <=> Polyprenol + NADPH + H+ (R12299, EC 1.3.1.94). Catalysed by 3-oxo-5-alpha-steroid 4-dehydrogenase 3 / polyprenol reductase: srd5a3 (140354348).
  Polyprenol => ditrans,polycis-Polyprenal. Polyprenol + NAD+ <=> ditrans,polycis-Polyprenal + NADH + H+ (R13402, EC 1.1.1.441). Catalysed by polyprenol dehydrogenase [NAD(P)H]: 140359864, dhrsx (140365083).
  ditrans,polycis-Polyprenal => Dolichal. Dolichal + NADP+ <=> ditrans,polycis-Polyprenal + NADPH + H+ (R13444, EC 1.3.1.94). Catalysed by 3-oxo-5-alpha-steroid 4-dehydrogenase 3 / polyprenol reductase: srd5a3.
  Dolichal => Dolichol. Dolichol + NADP+ <=> Dolichal + NADPH + H+ (R13403, EC 1.1.1.441). Catalysed by polyprenol dehydrogenase [NAD(P)H]: 140359864, dhrsx.

## Interactions and regulation (reference wiring, genes placed by orthology)
  man1b1b/man1b1a is linked to man1a1/man1a2/140374521 [MAN1A_C] (relation type not given).
  man1a1/man1a2/140374521 [MAN1A_C] is linked to mgat1b/mgat1a (relation type not given).

## Other genes on the map
  st6gal2a (140359655): (RefSeq) beta-galactoside alpha-2,6-sialyltransferase 2 [K00779; EC 2.4.3.1]

## Modules complete in this genome
  N-glycan precursor biosynthesis (M00055)
  N-glycosylation by oligosaccharyltransferase (M00072)
  N-glycan precursor trimming (M00073)
  N-glycan biosynthesis, complex type (M00075)
